# LPERR09G09240 targets (part 1 of 2)

Organism: Leersia perrieri
Source: PlantRegMap
Method: promoter scan with the factor's binding motif, no further support

Genes with the motif in their promoter (4279):
LPERR10G05680 LPERR03G29380 LPERR07G07930 LPERR06G16910 LPERR08G03350 LPERR08G13190 LPERR04G09080 LPERR01G13510 LPERR03G21380 LPERR10G01030 LPERR12G01770 LPERR06G06600 LPERR09G00230 LPERR02G02770 LPERR02G06570 EPlLPEG00000000333 LPERR07G00250 LPERR01G31980 LPERR04G13200 LPERR11G12180 LPERR12G13090 LPERR09G16350 LPERR02G09020 LPERR08G09760 LPERR01G13060
LPERR07G04670 LPERR01G36200 LPERR10G00210 LPERR02G01040 LPERR05G20820 LPERR10G06070 LPERR02G21780 LPERR03G18190 LPERR05G05950 LPERR02G27410 LPERR05G02230 LPERR04G07040 LPERR01G19690 LPERR12G07430 LPERR07G09950 LPERR01G36870 EPlLPEG00000001485 LPERR02G30960 LPERR04G24280 LPERR08G01880 LPERR03G28890 LPERR11G03180 LPERR01G39020 LPERR07G03700 LPERR02G19020
LPERR06G15210 LPERR08G11680 LPERR12G00070 LPERR01G23220 LPERR12G00080 LPERR08G17530 LPERR07G10260 LPERR06G22980 LPERR09G03750 LPERR09G02610 LPERR01G26000 LPERR06G22700 LPERR10G13910 LPERR10G00920 LPERR11G14070 LPERR02G16620 LPERR06G12560 LPERR07G15780 LPERR12G10730 LPERR02G05430 LPERR09G02800 LPERR06G09240 LPERR07G04540 LPERR06G05920 LPERR01G01720
LPERR05G19460 LPERR06G11130 LPERR10G09350 LPERR03G13290 LPERR02G29180 LPERR02G17580 LPERR02G31300 LPERR08G20370 LPERR10G04350 LPERR01G23480 LPERR02G03560 LPERR03G22210 LPERR07G22900 LPERR01G36920 LPERR03G07640 LPERR02G03800 LPERR10G15590 LPERR01G36680 LPERR06G05990 LPERR11G19080 LPERR09G00240 LPERR12G08340 LPERR06G15560 LPERR08G17830 LPERR12G13110
LPERR11G16100 LPERR02G05650 LPERR02G08930 LPERR09G16160 LPERR06G22070 LPERR02G26540 LPERR06G01110 LPERR05G11520 LPERR11G15940 LPERR06G05030 LPERR07G07600 LPERR07G06010 LPERR10G06390 LPERR06G18160 LPERR08G06100 LPERR11G09940 LPERR02G11600 LPERR11G03990 LPERR03G34300 LPERR05G15920 LPERR03G21290 LPERR08G06640 LPERR11G07950 LPERR01G28940 LPERR12G16960
LPERR01G34200 LPERR03G26990 LPERR12G08490 LPERR07G10050 LPERR05G15570 LPERR07G17730 LPERR02G31360 LPERR12G07870 LPERR10G14020 LPERR07G18320 LPERR04G00770 LPERR06G17370 LPERR03G27170 LPERR06G13990 LPERR06G15620 LPERR03G28550 LPERR01G33980 LPERR01G09890 LPERR03G32730 LPERR11G16420 LPERR06G21350 LPERR06G13160 LPERR01G33220 LPERR05G00860 LPERR08G00090
LPERR06G11060 LPERR10G10500 LPERR11G04150 LPERR02G31540 LPERR03G29960 LPERR11G10910 LPERR03G00480 LPERR02G05070 LPERR12G08390 LPERR12G06710 LPERR10G00610 LPERR11G15790 LPERR06G01720 LPERR11G19210 LPERR02G02450 LPERR04G23930 LPERR03G26630 LPERR03G33080 LPERR12G10620 LPERR01G01990 LPERR07G08430 LPERR04G21260 LPERR04G14920 LPERR06G17700 LPERR09G13150
LPERR04G01590 LPERR06G02450 LPERR04G21760 LPERR10G10550 LPERR04G20410 LPERR11G17340 LPERR03G22740 EPlLPEG00000001770 LPERR07G02990 LPERR04G21570 LPERR12G15530 LPERR03G12240 LPERR06G09070 LPERR05G14790 EPlLPEG00000000232 LPERR03G19490 LPERR03G02300 LPERR01G39200 LPERR01G10130 LPERR10G01730 LPERR06G15610 LPERR05G10950 LPERR07G01670 LPERR12G03620 LPERR08G09120
LPERR06G14430 LPERR03G09640 LPERR09G05540 LPERR06G17990 LPERR06G07910 LPERR02G19530 LPERR01G10200 LPERR04G12680 LPERR07G00650 LPERR01G16610 LPERR03G08200 LPERR02G17140 LPERR04G17280 LPERR10G00790 LPERR02G28990 LPERR03G21090 LPERR03G27460 EPlLPEG00000001848 LPERR07G05540 LPERR12G13040 LPERR09G07190 LPERR04G11520 LPERR09G05330 LPERR09G06210 LPERR04G08560
LPERR07G05700 LPERR10G01990 LPERR01G14980 LPERR09G03950 LPERR04G16140 LPERR04G04430 LPERR01G35960 LPERR03G19430 LPERR01G24300 LPERR04G08520 LPERR03G13850 LPERR07G00430 LPERR04G12020 LPERR05G21910 LPERR03G28820 LPERR01G23620 LPERR01G11970 EPlLPEG00000001122 LPERR07G12150 LPERR12G14270 LPERR07G03550 LPERR02G12780 LPERR01G29380 LPERR06G21450 LPERR08G15520
LPERR10G15170 LPERR07G17060 LPERR02G26400 LPERR04G10210 LPERR07G15740 LPERR11G14560 LPERR10G04220 LPERR05G04410 LPERR08G03890 LPERR06G09550 LPERR05G19010 LPERR08G10370 LPERR06G22060 LPERR06G23780 LPERR09G11000 LPERR06G06400 LPERR01G04640 LPERR07G20970 LPERR03G20530 LPERR10G11980 LPERR01G01270 LPERR02G09340 LPERR03G33090 LPERR07G08110 EPlLPEG00000000030
LPERR01G17560 LPERR06G02100 LPERR04G24940 LPERR06G05700 LPERR01G23360 LPERR07G22450 LPERR04G20480 EPlLPEG00000000035 LPERR01G37120 LPERR02G04060 LPERR01G18530 LPERR10G11200 LPERR02G16640 LPERR03G33730 LPERR05G19670 LPERR11G00740 LPERR05G11340 LPERR08G12710 LPERR10G14520 LPERR02G07800 LPERR10G07780 LPERR01G12110 LPERR02G15020 LPERR07G18560 LPERR03G30870
LPERR07G18210 LPERR08G11160 LPERR09G11370 LPERR05G11730 LPERR02G03610 LPERR08G01610 LPERR11G16920 LPERR01G17060 LPERR06G16760 LPERR01G30310 LPERR11G12880 LPERR02G21040 LPERR11G07370 LPERR05G23580 LPERR03G32600 LPERR12G07390 LPERR12G02850 LPERR08G10880 LPERR11G05450 LPERR06G21420 LPERR08G16790 LPERR10G08900 LPERR12G16950 LPERR08G20180 LPERR12G15490
LPERR12G13510 LPERR05G16620 LPERR08G16840 LPERR05G05160 LPERR06G05220 LPERR09G16390 LPERR03G30070 LPERR07G19840 LPERR12G11540 LPERR09G04390 LPERR08G02550 LPERR02G21650 LPERR12G03960 LPERR02G02400 LPERR08G19500 LPERR05G19880 LPERR11G00730 LPERR08G04830 LPERR02G02910 LPERR03G07090 LPERR03G25520 LPERR08G07960 LPERR02G16180 LPERR10G07570 LPERR01G26540
LPERR07G04530 LPERR07G13230 LPERR08G11040 LPERR02G31350 LPERR02G03890 LPERR04G12400 LPERR06G08940 LPERR08G11120 LPERR07G07370 LPERR01G15510 LPERR04G04190 LPERR06G09310 LPERR05G17890 LPERR02G24590 LPERR11G10860 LPERR09G12530 LPERR01G18080 LPERR08G02010 LPERR11G07750 LPERR02G22900 LPERR12G02020 LPERR03G01280 LPERR04G02720 LPERR12G15160 LPERR12G03060
LPERR01G04110 LPERR03G35650 LPERR11G15480 LPERR12G09700 LPERR11G03980 LPERR12G10150 LPERR01G04980 LPERR08G08840 LPERR10G11150 LPERR10G09990 LPERR08G10040 LPERR04G17870 LPERR06G05660 LPERR06G11390 LPERR02G19620 EPlLPEG00000000658 LPERR08G17940 LPERR06G11180 LPERR03G17940 LPERR09G08130 LPERR06G18140 LPERR01G17090 LPERR01G22480 LPERR07G12790 LPERR05G07780
LPERR06G21890 LPERR04G13770 LPERR12G15800 LPERR09G15560 LPERR03G01160 EPlLPEG00000000974 LPERR06G08440 LPERR12G01210 LPERR02G17710 LPERR03G17350 LPERR03G31710 LPERR03G11770 LPERR07G00910 LPERR05G17120 LPERR02G18210 LPERR06G19370 LPERR02G28220 LPERR10G02130 LPERR08G07200 LPERR12G00610 LPERR04G21030 LPERR11G09830 LPERR01G29160 LPERR07G12360 LPERR08G18350
LPERR03G31210 LPERR06G07380 LPERR03G19970 LPERR12G14900 LPERR03G23480 LPERR04G06570 LPERR10G15410 LPERR08G02290 LPERR07G18260 LPERR07G17100 LPERR06G15750 LPERR03G32210 LPERR08G04650 LPERR03G26250 LPERR02G14870 LPERR02G09300 LPERR05G23040 LPERR06G17160 LPERR11G07530 LPERR03G32540 LPERR01G17100 LPERR01G16840 LPERR09G10420 LPERR03G06370 LPERR12G11840
LPERR07G23400 LPERR02G09010 LPERR01G24040 LPERR07G15720 LPERR03G05580 LPERR07G23790 LPERR05G18870 LPERR07G01430 LPERR07G22860 LPERR02G28300 LPERR11G06000 LPERR06G08060 LPERR11G11010 LPERR05G06620 LPERR07G09380 LPERR02G20790 LPERR03G10780 LPERR11G10030 LPERR08G00630 LPERR03G12140 LPERR02G04780 LPERR09G02740 LPERR07G09660 LPERR11G16280 EPlLPEG00000001542
LPERR01G30210 LPERR10G06180 LPERR11G04540 LPERR06G20770 LPERR09G05370 LPERR08G03330 LPERR05G01960 LPERR07G22000 EPlLPEG00000000669 LPERR03G34810 LPERR01G02490 LPERR11G00770 LPERR01G00190 LPERR03G01390 LPERR02G14140 LPERR08G16970 LPERR10G11230 PFP-ALPHA LPERR07G09200 LPERR10G11220 LPERR03G15420 LPERR02G22960 LPERR08G09210 LPERR02G05130 LPERR09G05800
LPERR10G06780 LPERR07G08720 LPERR01G06680 LPERR08G07180 LPERR02G27970 LPERR01G37070 LPERR05G04670 LPERR07G24110 LPERR02G05170 LPERR01G02610 LPERR08G04840 LPERR05G09860 LPERR01G22690 LPERR01G29890 LPERR09G13300 LPERR04G15920 LPERR08G18440 EPlLPEG00000000684 LPERR05G05780 LPERR02G00720 LPERR10G14920 LPERR10G13440 LPERR04G13380 LPERR08G18650 LPERR01G01310
LPERR12G15390 LPERR07G14510 LPERR03G16890 LPERR11G13950 LPERR04G10650 LPERR11G12450 LPERR04G26280 LPERR02G15570 LPERR03G03920 LPERR03G15700 LPERR07G10030 LPERR11G02480 LPERR08G12190 LPERR06G04210 LPERR12G04790 LPERR07G02310 LPERR01G34820 LPERR04G09800 LPERR03G21530 LPERR03G30410 LPERR09G11580 LPERR03G25500 LPERR02G25420 LPERR03G35150 LPERR02G24450
LPERR03G01830 LPERR11G05270 LPERR03G24880 LPERR02G11120 LPERR12G14800 LPERR06G15390 LPERR06G09270 LPERR11G05350 LPERR04G04420 LPERR03G06780 LPERR05G12470 LPERR11G16910 LPERR06G17290 LPERR05G23650 LPERR03G10140 LPERR02G07610 LPERR05G19810 LPERR04G10270 LPERR01G22790 LPERR01G01800 LPERR08G11900 LPERR10G11400 LPERR08G01380 LPERR09G00720 LPERR07G13200
LPERR11G20400 LPERR07G03750 LPERR10G00160 LPERR09G07840 LPERR04G23830 LPERR03G24440 LPERR08G01820 LPERR11G03490 LPERR06G21370 LPERR06G03670 LPERR09G07250 LPERR03G17040 LPERR09G07850 LPERR06G18890 LPERR10G11880 LPERR12G12920 LPERR01G34520 LPERR02G10020 LPERR08G03360 LPERR04G02890 LPERR03G32800 LPERR03G23860 LPERR04G10150 LPERR07G18480 LPERR07G01340
LPERR02G03150 LPERR07G13220 LPERR01G18430 LPERR07G04720 LPERR01G05630 LPERR02G15520 LPERR09G00400 LPERR10G13780 LPERR11G12990 LPERR04G17500 LPERR07G06620 LPERR03G17640 LPERR10G05350 EPlLPEG00000001392 LPERR10G06380 LPERR01G06710 LPERR08G07100 LPERR05G02800 LPERR02G19410 LPERR04G10390 LPERR09G11880 LPERR07G24180 LPERR01G19420 LPERR02G23830 LPERR11G04460
LPERR10G10220 LPERR02G22740 LPERR03G18590 LPERR01G16650 LPERR01G04160 LPERR04G09270 LPERR01G10290 RBCS LPERR07G13690 LPERR04G08430 LPERR04G17050 LPERR03G09980 LPERR12G08370 EPlLPEG00000001255 LPERR06G16400 LPERR10G11990 LPERR01G15910 EPlLPEG00000001478 LPERR11G15930 LPERR03G01470 LPERR08G04080 LPERR11G00720 LPERR12G07780 LPERR02G30480 LPERR01G11630
LPERR08G03580 LPERR12G16320 LPERR02G15860 LPERR05G05430 LPERR12G03310 LPERR01G35780 LPERR01G21480 LPERR01G22950 LPERR06G05080 LPERR06G05210 LPERR07G22770 LPERR10G12000 LPERR08G01080 LPERR06G12410 LPERR01G31790 LPERR05G12340 LPERR07G08830 LPERR02G16900 LPERR08G01620 LPERR09G05950 LPERR03G14040 LPERR09G00820 LPERR01G26350 LPERR05G07140 LPERR02G14820
LPERR11G16760 LPERR08G13810 LPERR04G18180 LPERR07G01520 LPERR12G13540 LPERR04G21090 LPERR08G11730 LPERR01G08660 LPERR07G19470 LPERR01G11470 LPERR10G12560 LPERR10G11590 LPERR04G16600 LPERR11G06910 LPERR03G35340 LPERR04G24800 LPERR10G07190 LPERR06G16780 LPERR03G06910 LPERR05G18660 LPERR07G20540 LPERR01G39410 LPERR05G03460 LPERR08G04940 LPERR07G20860
LPERR12G00650 LPERR01G01730 LPERR12G05290 LPERR01G09810 LPERR03G22020 LPERR07G21510 LPERR01G06050 LPERR08G12790 LPERR11G04140 LPERR03G24890 LPERR11G04250 LPERR10G06240 LPERR09G09090 LPERR12G09970 LPERR06G23700 LPERR01G00560 LPERR05G02300 LPERR04G05980 LPERR12G10060 LPERR02G06350 LPERR03G33950 LPERR07G12430 LPERR10G04780 LPERR02G13370 LPERR03G05620
LPERR03G01610 LPERR03G16040 LPERR01G06140 LPERR05G09780 LPERR02G00040 LPERR11G03750 LPERR07G21020 LPERR07G03290 LPERR06G18240 LPERR08G10650 LPERR06G06320 LPERR07G11340 LPERR01G09710 LPERR02G02640 LPERR03G03110 LPERR02G13830 LPERR01G25630 LPERR03G04060 LPERR05G13590 LPERR05G16370 LPERR02G27850 LPERR01G07950 EPlLPEG00000000092 LPERR08G02250 LPERR05G05740
LPERR08G09320 LPERR07G14080 LPERR11G10780 LPERR04G20880 LPERR02G00480 LPERR03G03600 LPERR11G07960 LPERR11G07100 LPERR02G21220 LPERR07G06280 LPERR09G09710 LPERR01G31440 LPERR06G00190 LPERR11G05570 LPERR05G19100 LPERR03G01260 LPERR10G14220 LPERR12G10470 LPERR02G27890 LPERR10G09840 LPERR09G03060 LPERR02G11400 LPERR09G06660 LPERR01G00750 LPERR05G21790
LPERR11G13330 LPERR05G00060 LPERR11G17330 LPERR01G35740 LPERR02G05020 LPERR02G12030 LPERR09G14620 LPERR01G01560 LPERR08G08450 LPERR04G22610 LPERR04G10120 LPERR02G04260 LPERR06G04960 LPERR02G15470 LPERR06G02670 LPERR04G21080 LPERR01G16080 LPERR04G17630 LPERR09G14830 LPERR01G36150 LPERR07G05390 LPERR01G04390 LPERR01G19940 LPERR04G07020 LPERR07G13060
LPERR01G20300 LPERR02G29330 LPERR01G34960 LPERR11G04930 LPERR12G01780 LPERR02G06270 LPERR09G06330 LPERR02G05310 LPERR01G10300 LPERR11G17820 LPERR04G15080 LPERR11G10300 LPERR10G00190 LPERR10G04610 LPERR10G03510 LPERR05G14500 LPERR02G04220 LPERR08G02700 LPERR06G13340 LPERR09G04940 LPERR10G07340 LPERR03G04380 LPERR04G10850 LPERR02G00500 LPERR05G17170
EPlLPEG00000001563 LPERR02G16080 LPERR03G23290 LPERR08G05920 LPERR12G05890 LPERR01G07180 LPERR07G20000 LPERR03G03910 EPlLPEG00000000668 LPERR06G07280 LPERR05G17330 LPERR02G09150 LPERR11G12440 LPERR09G12710 LPERR02G19130 LPERR07G20050 LPERR07G02170 LPERR04G10070 LPERR07G06090 LPERR06G19940 LPERR10G06600 LPERR11G09010 LPERR06G15150 LPERR01G37450 LPERR09G01010
LPERR10G02590 LPERR09G11780 LPERR05G03830 LPERR02G18080 LPERR02G16020 LPERR06G07770 LPERR10G09580 EPlLPEG00000001000 LPERR03G07270 LPERR06G19890 LPERR11G11830 EPlLPEG00000001048 LPERR05G13270 LPERR01G09260 LPERR10G03400 LPERR10G03090 LPERR07G08120 LPERR02G05480 LPERR02G12260 LPERR05G02080 LPERR06G20620 LPERR08G04420 LPERR01G40190 LPERR06G08080 LPERR01G37340
LPERR11G01350 LPERR03G26600 LPERR05G23360 LPERR10G10880 LPERR11G17190 LPERR07G13130 LPERR08G06790 LPERR02G11370 LPERR06G06390 LPERR02G16230 LPERR10G15080 LPERR03G31380 LPERR02G06200 LPERR02G01510 LPERR08G03070 LPERR01G14170 LPERR03G17670 LPERR07G12180 LPERR01G19000 LPERR06G20160 LPERR10G13760 LPERR02G24560 LPERR11G12840 LPERR08G02670 LPERR08G17490
LPERR01G30510 LPERR08G18300 LPERR06G11580 LPERR06G02200 LPERR05G10760 LPERR12G11060 LPERR01G04300 LPERR09G16470 LPERR08G05970 LPERR12G12150 LPERR11G07870 LPERR04G02340 LPERR05G04990 LPERR02G31520 LPERR01G10050 LPERR08G09250 LPERR02G10460 LPERR03G26520 LPERR12G08950 LPERR01G06670 LPERR10G08420 LPERR03G02280 LPERR05G17580 LPERR04G19380 LPERR07G17600
LPERR02G04160 LPERR03G17460 LPERR06G00660 LPERR01G13020 LPERR03G11530 LPERR01G00540 EPlLPEG00000000992 LPERR08G16820 LPERR06G10690 LPERR06G08120 LPERR05G06440 LPERR04G23120 LPERR11G17400 LPERR08G05840 LPERR06G13560 LPERR03G02820 LPERR05G21520 LPERR10G13410 LPERR06G21440 LPERR01G15790 LPERR04G20350 LPERR09G07750 LPERR02G31090 LPERR12G04130 LPERR12G02600
LPERR08G07560 LPERR03G11230 LPERR03G28270 LPERR03G31830 LPERR01G39090 LPERR06G02500 LPERR03G03010 LPERR04G12160 LPERR10G14300 LPERR03G05040 LPERR11G14590 LPERR02G03390 LPERR05G10070 EPlLPEG00000000651 LPERR07G00460 LPERR02G26920 LPERR03G13770 LPERR12G06550 LPERR12G10890 LPERR12G00810 LPERR12G04010 LPERR07G22780 LPERR06G11700 LPERR08G05160 LPERR09G08780
LPERR08G09080 LPERR05G13960 LPERR10G12080 LPERR04G04090 LPERR01G26650 LPERR01G20650 LPERR02G16610 LPERR12G06120 LPERR03G33820 LPERR06G08470 LPERR08G03710 LPERR01G01500 LPERR07G04760 LPERR02G07670 LPERR06G15890 LPERR04G17960 LPERR01G04890 LPERR07G08280 EPlLPEG00000000647 LPERR07G11600 LPERR01G39260 LPERR08G19570 LPERR08G16620 LPERR09G11900 LPERR05G23060
LPERR02G08980 LPERR10G11000 LPERR09G02230 EPlLPEG00000001127 LPERR09G12050 LPERR06G08860 LPERR06G03530 LPERR12G16610 LPERR07G05480 LPERR05G08810 LPERR04G15270 LPERR04G23540 LPERR11G13410 LPERR12G00590 LPERR01G36570 LPERR05G21330 LPERR09G16460 LPERR03G21030 LPERR05G20620 LPERR06G19110 LPERR03G05870 LPERR04G13170 LPERR03G30900 LPERR06G18390 LPERR09G07040
LPERR07G07190 LPERR03G07350 LPERR01G03490 LPERR06G18230 LPERR01G07740 LPERR02G10700 LPERR01G09590 LPERR03G15090 LPERR03G14060 LPERR01G12650 LPERR07G18710 LPERR04G11280 LPERR02G01070 LPERR07G00310 LPERR10G09790 LPERR02G16950 LPERR05G22460 LPERR02G19390 LPERR04G09700 LPERR01G17200 LPERR02G28740 LPERR05G06380 LPERR05G18760 LPERR05G09470 LPERR01G39490
LPERR01G17170 LPERR01G11960 LPERR05G01350 LPERR03G22550 LPERR07G12690 LPERR03G33480 LPERR11G20250 LPERR06G06540 LPERR08G17650 LPERR04G00140 LPERR01G39940 LPERR01G27520 LPERR06G06630 LPERR08G13160 LPERR09G11520 LPERR06G04280 LPERR08G12280 LPERR05G13250 LPERR10G07330 LPERR05G09620 LPERR03G24050 LPERR07G21850 LPERR04G25000 LPERR09G05750 LPERR09G14810
LPERR02G22200 LPERR06G19430 LPERR03G31050 LPERR01G06340 LPERR05G10960 LPERR11G06740 LPERR06G09700 LPERR07G05160 LPERR09G12090 LPERR02G01740 LPERR05G08640 LPERR10G10080 LPERR06G10290 LPERR02G25440 LPERR02G29740 LPERR01G01910 LPERR08G07120 LPERR03G31240 LPERR12G06150 LPERR07G17860 LPERR07G12380 LPERR02G14900 LPERR03G22610 LPERR02G18430 LPERR01G14370
LPERR06G06960 LPERR12G06800 LPERR08G08340 LPERR04G23590 LPERR03G16180 LPERR02G00400 LPERR01G10480 LPERR07G00490 LPERR03G02900 LPERR06G04650 LPERR05G05480 LPERR11G20330 LPERR05G21140 LPERR01G05320 LPERR05G16920 LPERR11G16900 LPERR02G29910 LPERR03G20370 LPERR02G28050 EPlLPEG00000000678 LPERR07G18800 LPERR12G08630 LPERR11G14550 LPERR12G05070 LPERR09G02500
LPERR11G12070 LPERR01G07980 LPERR05G12180 LPERR09G07360 LPERR03G19300 LPERR02G00470 LPERR07G08810 LPERR09G04470 LPERR12G16310 LPERR01G14360 LPERR12G03740 LPERR04G10570 LPERR07G05500 LPERR01G39290 LPERR08G03800 LPERR02G09100 LPERR12G14780 LPERR06G05520 LPERR07G19790 LPERR07G16140 LPERR06G11550 LPERR03G00820 LPERR01G23810 LPERR03G16100 LPERR10G07090
LPERR07G03460 LPERR02G01630 LPERR05G21650 EPlLPEG00000001458 LPERR11G05710 LPERR02G14980 LPERR02G15660 LPERR11G04490 LPERR11G06700 LPERR01G17390 LPERR05G02980 LPERR01G36900 LPERR03G23110 LPERR03G09020 LPERR02G09430 EPlLPEG00000001123 LPERR08G17310 LPERR01G19160 LPERR03G10010 LPERR01G10660 LPERR02G29680 LPERR10G10750 LPERR04G25460 LPERR03G33490 LPERR07G05780
LPERR02G12220 LPERR07G00750 LPERR12G16810 LPERR03G24550 LPERR10G11540 LPERR01G09120 LPERR01G14630 LPERR11G10480 LPERR08G14570 LPERR07G12760 LPERR01G02890 LPERR04G10450 LPERR08G11780 LPERR02G13640 LPERR11G16800 LPERR03G33710 LPERR09G08750 LPERR11G06500 LPERR11G04180 LPERR07G23840 LPERR05G11590 LPERR02G10390 LPERR04G08270 LPERR07G07340 LPERR03G34350
LPERR04G07950 LPERR01G14920 LPERR05G12120 LPERR03G25490 LPERR07G17630 LPERR09G05650 LPERR01G39920 LPERR08G03060 LPERR05G19620 LPERR06G14330 LPERR08G05420 LPERR11G15500 LPERR05G00270 LPERR12G02620 LPERR07G07050 LPERR11G10660 LPERR09G16290 LPERR10G05320 LPERR10G02720 LPERR02G27650 LPERR11G11200 LPERR09G01810 LPERR01G07660 LPERR01G24590 LPERR02G05870
LPERR03G10160 LPERR06G14980 LPERR05G10080 LPERR06G07680 LPERR11G07500 LPERR11G08960 LPERR12G00400 LPERR02G07150 LPERR04G04380 LPERR04G07810 LPERR04G24850 LPERR01G36160 LPERR02G27380 LPERR09G14660 LPERR06G13730 LPERR02G19420 LPERR08G13780 LPERR04G13100 LPERR02G18140 LPERR07G10990 LPERR04G16560 LPERR06G04640 LPERR09G12900 LPERR08G04260 LPERR09G13360
LPERR10G08970 LPERR02G00590 LPERR03G15140 LPERR06G16580 LPERR03G03630 LPERR01G39980 LPERR07G04330 LPERR01G26640 LPERR07G05350 LPERR11G14340 LPERR08G10250 LPERR01G22140 LPERR02G02940 LPERR11G10270 LPERR10G12020 LPERR06G05610 LPERR01G31950 LPERR07G05760 LPERR04G23690 LPERR12G12430 LPERR06G19720 LPERR01G24710 LPERR04G22690 LPERR11G02280 LPERR04G10870
LPERR01G04610 LPERR03G15350 EPlLPEG00000000671 LPERR12G09850 LPERR02G06890 LPERR01G17890 LPERR04G18640 LPERR07G19290 LPERR05G15520 LPERR11G15640 LPERR02G28950 LPERR07G18290 LPERR10G13730 LPERR05G05280 LPERR08G18100 LPERR07G01680 LPERR04G01470 LPERR10G11350 LPERR07G12460 LPERR01G21270 LPERR06G04270 LPERR03G35240 LPERR04G19570 LPERR02G31100 LPERR08G14610
LPERR09G08310 LPERR05G20380 LIP1P LPERR02G09140 LPERR01G30730 LPERR07G06440 LPERR05G16550 LPERR10G11710 LPERR03G01510 LPERR04G07510 LPERR11G04160 LPERR01G05210 LPERR06G00930 LPERR07G07500 LPERR01G37300 LPERR05G01670 LPERR03G21330 LPERR06G12320 LPERR03G21510 LPERR09G02400 LPERR01G34620 LPERR02G17970 LPERR07G23860 LPERR06G17340 LPERR01G17210
LPERR11G05590 LPERR03G11860 LPERR01G08620 LPERR01G30920 LPERR02G10920 LPERR09G01830 LPERR05G20710 LPERR02G24480 LPERR09G06770 LPERR01G32200 LPERR03G31630 LPERR02G27790 LPERR11G09100 LPERR12G12060 LPERR12G14590 LPERR09G12450 LPERR06G19570 LPERR12G12530 LPERR07G21420 LPERR06G17940 LPERR04G23670 LPERR08G16780 LPERR01G03820 LPERR05G01650 LPERR05G08490
EPlLPEG00000001552 LPERR02G08540 LPERR08G11490 LPERR12G04460 LPERR05G18580 LPERR05G02970 LPERR06G23810 LPERR01G09220 LPERR12G14870 LPERR11G18080 LPERR09G14540 LPERR06G13330 LPERR04G15210 LPERR04G01720 LPERR07G22430 LPERR01G10650 LPERR11G15680 LPERR07G20880 LPERR01G15550 LPERR12G15640 LPERR05G02770 LPERR06G15160 LPERR11G18470 LPERR08G18200 LPERR03G00340
LPERR11G15920 LPERR02G24350 LPERR03G31310 LPERR03G03420 LPERR06G06240 LPERR09G09640 LPERR08G19390 LPERR06G02310 LPERR07G01610 LPERR07G15470 LPERR12G13250 LPERR01G07650 LPERR05G14480 LPERR12G12910 LPERR03G04650 LPERR05G10230 LPERR01G31640 LPERR01G02410 LPERR04G16160 LPERR11G13130 LPERR05G13940 LPERR05G01830 LPERR11G06080 LPERR03G25070 LPERR08G11530
LPERR04G10610 LPERR10G05870 LPERR08G02850 LPERR06G19830 LPERR05G17740 LPERR12G09900 LPERR03G15380 LPERR02G19260 LPERR03G25600 LPERR08G17340 LPERR01G35850 LPERR01G19500 LPERR02G06630 LPERR03G15540 LPERR10G06510 EPlLPEG00000000839 LPERR01G33450 LPERR01G35840 LPERR11G01830 LPERR01G15900 LPERR12G04610 LPERR05G10670 LPERR11G04400 LPERR08G07810 LPERR09G13860
LPERR02G10170 LPERR10G12390 LPERR03G32030 LPERR12G14160 LPERR03G26890 LPERR12G02630 LPERR05G11100 LPERR06G19010 LPERR03G22690 LPERR06G14390 LPERR06G05790 LPERR10G02900 LPERR03G34030 EPlLPEG00000000666 LPERR05G19870 LPERR01G11000 LPERR03G17650 LPERR06G15170 LPERR11G08660 LPERR02G17660 LPERR12G03230 LPERR10G15260 LPERR07G18160 LPERR12G05080 LPERR07G15830
LPERR09G13820 LPERR05G08820 LPERR02G10270 LPERR10G10380 LPERR12G16560 LPERR03G30960 LPERR12G06540 LPERR01G25780 LPERR08G09130 LPERR03G23980 LPERR05G17210 LPERR11G09060 LPERR03G04520 LPERR10G12460 LPERR01G03780 LPERR02G01030 LPERR07G08950 LPERR10G11790 LPERR02G25520 LSM8 LPERR03G27300 LPERR08G02260 LPERR05G11250 LPERR05G03430 LPERR02G15280
LPERR10G13750 LPERR08G07650 LPERR01G16540 LPERR12G12460 LPERR01G11730 LPERR07G03040 LPERR05G06870 LPERR09G03820 LPERR05G00840 LPERR07G11190 LPERR01G08140 LPERR10G00910 LPERR11G14690 LPERR09G10030 LPERR10G07060 LPERR02G30390 LPERR01G08380 LPERR03G01920 LPERR01G27970 LPERR03G33740 LPERR12G07000 LPERR02G00300 LPERR09G03190 LPERR01G23660 LPERR02G11610
LPERR05G02820 LPERR05G04820 LPERR02G19850 LPERR04G07060 LPERR07G24100 LPERR06G02240 LPERR02G14510 LPERR02G25380 LPERR01G34530 LPERR08G20490 LPERR01G06580 LPERR01G39280 LPERR07G05180 LPERR09G06670 LPERR03G05650 LPERR06G18100 LPERR02G23670 LPERR10G05360 LPERR04G21750 LPERR07G04690 LPERR12G15450 LPERR09G08260 LPERR01G21430 LPERR01G10270 LPERR10G06080
LPERR12G12860 LPERR05G20430 LPERR11G04440 LPERR09G12010 LPERR09G04920 LPERR06G09190 LPERR12G03970 LPERR05G03270 LPERR11G17230 LPERR03G35060 LPERR02G07080 LPERR09G06640 LPERR08G04090 LPERR12G08420 LPERR12G03510 LPERR10G09040 LPERR12G13530 LPERR04G22770 LPERR09G12890 LPERR11G03770 LPERR03G08550 LPERR12G10400 LPERR06G15590 LPERR11G20390 LPERR03G21910
LPERR04G24990 LPERR07G11010 LPERR05G12990 LPERR12G16230 LPERR04G05620 LPERR03G09850 LPERR08G10470 LPERR12G10480 LPERR01G04280 LPERR05G18840 LPERR06G06070 LPERR06G17110 LPERR08G13510 LPERR05G12490 LPERR03G21250 LPERR11G15180 LPERR09G01320 LPERR06G23830 LPERR07G13650 LPERR10G11830 LPERR02G16270 LPERR03G02680 LPERR10G09920 LPERR10G02060 LPERR03G26620
LPERR11G16300 LPERR01G18790 LPERR02G18410 LPERR08G13480 LPERR06G15950 LPERR04G09650 LPERR10G02450 LPERR10G00750 LPERR07G02080 LPERR02G19470 LPERR12G16340 LPERR08G01700 LPERR12G13990 LPERR06G04850 LPERR05G03640 LPERR02G19860 LPERR06G13910 LPERR10G15120 LPERR04G01360 LPERR03G35360 LPERR12G14100 LPERR06G11080 LPERR03G06390 LPERR09G15030 LPERR08G04810
LPERR01G13940 LPERR10G10280 LPERR09G04610 LPERR06G22950 LPERR03G27970 LPERR04G01640 LPERR10G05780 LPERR06G07250 LPERR12G03400 LPERR12G16280 LPERR05G10940 LPERR03G12660 LPERR04G21500 LPERR01G12470 LPERR12G00210 LPERR03G28570 LPERR02G23500 LPERR01G36640 LPERR05G14930 LPERR10G06650 LPERR03G27380 LPERR01G30190 LPERR04G22720 LPERR03G25140 LPERR04G25100
LPERR06G04070 LPERR02G02410 LPERR06G11400 LPERR08G01410 LPERR03G15500 LPERR11G02440 LPERR06G13640 LPERR04G23650 LPERR11G14230 LPERR09G05080 LPERR12G01540 LPERR03G19590 EPlLPEG00000001595 LPERR02G16980 LPERR02G07950 LPERR02G27760 LPERR06G10410 LPERR03G19230 LPERR03G35100 LPERR02G29630 LPERR03G17480 EPlLPEG00000001539 LPERR06G06190 LPERR08G12590 LPERR07G23980
LPERR03G23740 LPERR12G05820 LPERR12G05800 LPERR04G02840 LPERR01G20420 LPERR02G20020 LPERR03G27940 LPERR04G11790 LPERR11G08270 LPERR03G28760 LPERR01G38210 LPERR03G26910 LPERR02G24210 LPERR01G39100 LPERR09G11050 LPERR09G11510 LPERR11G05580 LPERR06G22760 LPERR02G24570 LPERR08G15200 LPERR12G13500 LPERR05G02200 LPERR11G20360 EPlLPEG00000000627 LPERR05G16990
LPERR11G13990 LPERR11G12980 LPERR06G00070 LPERR10G12270 LPERR03G34180 LPERR03G11580 LPERR03G10340 LPERR10G05670 LPERR11G09800 LPERR12G10810 LPERR07G06800 LPERR01G01250 LPERR08G04540 LPERR05G15640 LPERR03G20820 LPERR05G23220 LPERR01G10160 LPERR06G10570 LPERR11G06510 LPERR02G18390 LPERR05G23280 LPERR03G10740 LPERR02G30100 LPERR04G03460 LPERR05G05400
LPERR08G00750 LPERR07G17550 LPERR06G22240 LPERR07G00030 LPERR12G14480 LPERR07G23520 LPERR06G06460 LPERR02G21910 LPERR01G04930 LPERR07G01130 LPERR03G23950 LPERR01G33660 LPERR08G01860 LPERR09G07800 LPERR03G05460 LPERR10G06980 LPERR06G20780 LPERR10G09290 LPERR03G00270 LPERR09G13900 LPERR01G06220 LPERR05G13830 LPERR06G17790 LPERR06G01770 LPERR01G08220
LPERR08G08360 LPERR05G19770 EPlLPEG00000000211 LPERR10G01460 LPERR12G14400 LPERR12G08540 LPERR05G02760 LPERR01G38020 LPERR01G11760 LPERR08G09420 LPERR09G05910 LPERR11G08500 LPERR09G10440 LPERR01G01410 LPERR07G04030 LPERR03G15610 LPERR05G07590 LPERR05G11850 LPERR05G15880 LPERR11G19620 LPERR01G03420 LPERR07G18810 LPERR06G10740 LPERR02G06940 LPERR10G07400
LPERR09G13710 LPERR10G06150 LPERR01G09930 LPERR10G06280 LPERR04G05530 LPERR01G20070 LPERR04G05360 LPERR11G15100 EPlLPEG00000001727 LPERR07G01500 LPERR03G17730 LPERR01G22730 LPERR08G05830 LPERR05G23770 LPERR04G04060 LPERR02G06620 LPERR08G01430 LPERR06G21900 LPERR01G22260 LPERR04G12910 LPERR05G21410 LPERR01G04360 LPERR03G23060 LPERR04G23010 LPERR01G02390
LPERR02G03170 LPERR07G04580 LPERR06G23350 LPERR05G23310 LPERR08G02140 LPERR03G25190 LPERR06G17190 LPERR01G03150 LPERR11G03200 LPERR05G04810 LPERR05G02700 LPERR07G02950 LPERR11G02700 LPERR05G03710 LPERR05G22270 LPERR01G26680 LPERR03G29570 LPERR01G33300 LPERR02G16810 LPERR07G14860 LPERR03G20200 LPERR12G14000 LPERR08G12700 LPERR10G07140 LPERR11G05840
LPERR07G13540 LPERR01G34950 LPERR09G01840 LPERR07G14370 LPERR05G01470 LPERR10G00650 LPERR03G18200 LPERR04G09240 LPERR03G31940 LPERR09G09870 LPERR11G14210 LPERR05G20800 LPERR05G20320 LPERR03G04290 LPERR02G18330 LPERR06G14890 LPERR04G05460 LPERR05G09920 LPERR05G12660 LPERR05G01150 LPERR12G14040 LPERR08G19580 LPERR10G01330 LPERR01G24880 LPERR01G37080
LPERR12G00850 LPERR05G10290 LPERR03G17520 LPERR03G21080 LPERR05G19690 LPERR01G31890 LPERR06G04190 LPERR02G03980 LPERR03G26480 LPERR02G00770 LPERR03G02950 LPERR06G08820 LPERR01G15060 LPERR12G07500 LPERR10G14390 LPERR02G06680 LPERR08G07540 LPERR01G16850 LPERR06G22830 LPERR04G12240 LPERR04G25770 LPERR08G10660 LPERR10G10400 LPERR01G16630 LPERR07G18780
LPERR03G32180 LPERR01G04480 LPERR01G07880 LPERR05G06990 LPERR05G06110 LPERR07G01040 LPERR11G03910 LPERR07G05550 LPERR03G33510 LPERR11G16680 LPERR01G37010 LPERR09G00810 LPERR09G07150 LPERR01G11150 LPERR05G18260 LPERR11G12780 LPERR11G18510 LPERR09G12070 LPERR06G04800 LPERR01G37950 LPERR08G09160 LPERR04G10060 LPERR08G19630 LPERR09G10900 LPERR05G08590
LPERR10G14550 LPERR07G18700 LPERR11G01380 LPERR01G03680 LPERR02G06700 LPERR10G00110 LPERR01G07360 LPERR04G08060 LPERR09G14600 LPERR05G16360 LPERR02G24260 LPERR09G12820 LPERR12G11970 LPERR01G33320 LPERR05G05420 LPERR01G35130 LPERR11G14410 LPERR08G14010 LPERR06G13270 LPERR01G11830 LPERR11G16930 LPERR03G32860 LPERR06G22310 LPERR11G10040 LPERR12G11570
LPERR04G21410 LPERR06G00650 LPERR12G00860 LPERR06G03450 LPERR12G07460 LPERR05G02460 LPERR10G00500 LPERR05G15480 LPERR12G05550 LPERR01G18010 LPERR01G05000 LPERR05G19660 LPERR12G13650 LPERR06G06100 EPlLPEG00000001431 EPlLPEG00000001256 LPERR09G12840 LPERR10G03260 LPERR09G02710 LPERR04G03610 LPERR11G12170 LPERR08G08590 LPERR11G05610 LPERR03G22070 LPERR02G04090
LPERR01G04240 LPERR02G14130 LPERR05G05500 LPERR09G09390 LPERR09G01650 LPERR03G05130 LPERR05G22300 LPERR05G17400 LPERR10G13420 LPERR03G27120 LPERR08G13110 LPERR07G09000 LPERR02G04170 LPERR01G28540 LPERR11G04050 LPERR09G01330 LPERR07G18990 LPERR06G14680 LPERR12G01270 LPERR09G04080 LPERR04G05710 LPERR06G18360 LPERR02G06040 LPERR09G09040 LPERR03G18880
LPERR07G17790 LPERR06G16790 LPERR01G38050 LPERR01G39640 LPERR04G17450 LPERR12G12980 LPERR02G24460 LPERR02G31620 LPERR01G39970 LPERR01G18980 LPERR05G12630 LPERR05G04830 LPERR01G09340 LPERR02G08840 LPERR03G05280 LPERR01G20730 LPERR04G12100 LPERR02G00640 LPERR06G14320 LPERR08G10190 LPERR04G20560 LPERR05G08960 LPERR03G18780 LPERR01G01420 LPERR08G01180
LPERR04G24790 LPERR08G17060 LPERR08G03610 LPERR06G09710 LPERR04G07520 LPERR06G02170 LPERR10G12840 LPERR11G06890 LPERR03G35210 LPERR12G12080 LPERR05G19420 LPERR07G16340 LPERR01G20080 LPERR03G22120 LPERR07G19990 LPERR02G18690 LPERR02G10870 LPERR02G00740 LPERR12G07760 LPERR11G13850 LPERR07G17640 LPERR01G10470 LPERR04G25200 LPERR12G10700 LPERR08G03570
LPERR04G24760 LPERR01G04910 LPERR03G19790 LPERR01G28700 LPERR07G02890 LPERR11G07470 LPERR01G05830 LPERR12G15110 LPERR01G10770 LPERR06G18920 LPERR03G21950 LPERR11G13700 LPERR01G11560 LPERR01G39850 LPERR04G24080 LPERR06G15760 LPERR12G02810 LPERR10G03520 LPERR09G07340 LPERR09G09590 LPERR03G08380 LPERR01G10840 LPERR07G06730 LPERR11G12760 LPERR12G03760
LPERR01G05340 LPERR07G22440 LPERR03G00390 LPERR11G10800 LPERR04G23000 LPERR08G01950 LPERR07G03580 LPERR01G38670 LPERR08G06090 LPERR06G18470 LPERR11G02670 LPERR11G14830 LPERR11G13150 LPERR11G17500 LPERR10G00600 LPERR11G01060 LPERR10G11760 LPERR10G11380 LPERR04G13420 LPERR01G06300 LPERR03G35290 LPERR07G23280 LPERR10G12880 LPERR05G16200 LPERR03G26010
LPERR07G12010 LPERR12G13470 LPERR07G06080 LPERR07G15530 LPERR05G19580 LPERR11G06630 LPERR08G00740 LPERR06G10330 LPERR12G04540 LPERR07G16060 LPERR02G18950 LPERR05G11540 LPERR09G16150 LPERR07G07180 LPERR01G15660 LPERR05G22310 LPERR04G05850 LPERR01G00450 LPERR03G33120 LPERR03G25920 LPERR05G00350 LPERR08G10870 LPERR03G22830 LPERR07G20750 LPERR01G10970
LPERR06G17820 LPERR07G02640 LPERR04G02120 LPERR06G00330 LPERR09G06790 LPERR02G25540 LPERR02G12320 LPERR09G13250 LPERR03G02570 LPERR01G33110 LPERR09G15550 LPERR02G14240 LPERR04G19210 LPERR06G16090 LPERR07G22460 LPERR03G24690 LPERR05G16560 LPERR02G20550 LPERR01G15950 LPERR11G20010 LPERR05G04000 LPERR02G04480 LPERR04G06720 LPERR01G39130 LPERR08G07840
LPERR06G11350 LPERR11G00380 LPERR04G24120 LPERR01G16510 LPERR02G00430 LPERR04G01900 LPERR01G04760 LPERR03G22820 LPERR03G23840 LPERR04G25440 LPERR08G09990 LPERR04G04200 LPERR05G05090 LPERR02G27700 LPERR04G19850 LPERR08G07440 LPERR02G15340 LPERR06G09150 LPERR05G07720 LPERR03G21120 LPERR09G12800 LPERR03G14770 LPERR12G01500 LPERR08G02180 LPERR12G06070
LPERR03G05490 LPERR06G15110 LPERR03G13080 LPERR05G06370 LPERR09G03070 LPERR04G06480 LPERR10G10530 LPERR04G19080 LPERR02G05810 EPlLPEG00000000037 LPERR06G20210 LPERR02G10330 LPERR07G23210 LPERR10G05330 LPERR01G05690 LPERR06G22140 LPERR08G02300 LPERR12G16140 LPERR03G31570 LPERR04G16810 LPERR06G21360 LPERR06G05280 LPERR03G32630 LPERR10G13630 LPERR07G22600
